MapMan bin: Carbohydrate metabolism > sucrose metabolism > degradation > invertase activities > acid beta-fructofuranosidase (VIN)
Species: Selaginella moellendorffii
Database: MapMan bin assignment (PLAZA 5.0)
Identifier: 3.1.4.1.2
Parent bin: Carbohydrate metabolism > sucrose metabolism > degradation > invertase activities

Genes assigned to this bin (1):
- SMO146G0203
